Monobactam biosynthesis - Microterricola viridarii
KEGG pathway mvd00261
Organism: Microterricola viridarii (Prokaryotes > Bacteria > Actinomycetota > Microterricola)
The steps and any description are KEGG's general ones. This genome's genes are matched to them by orthology.
Class: Metabolism > Biosynthesis of other secondary metabolites

Reactions:
* L-Aspartate => 4-Phospho-L-aspartate. ATP + L-Aspartate <=> ADP + 4-Phospho-L-aspartate (R00480, EC 2.7.2.4). Catalysed by aspartate kinase: AWU67_11710.
* Pyruvate + L-Aspartate 4-semialdehyde => (2S,4S)-4-Hydroxy-2,3,4,5-tetrahydrodipicolinate. L-Aspartate 4-semialdehyde + Pyruvate <=> (2S,4S)-4-Hydroxy-2,3,4,5-tetrahydrodipicolinate + H2O (R10147, EC 4.3.3.7). Catalysed by 4-hydroxy-tetrahydrodipicolinate synthase: AWU67_08890.
* (2S,4S)-4-Hydroxy-2,3,4,5-tetrahydrodipicolinate => 2,3,4,5-Tetrahydrodipicolinate. 2,3,4,5-Tetrahydrodipicolinate + NAD+ + H2O <=> (2S,4S)-4-Hydroxy-2,3,4,5-tetrahydrodipicolinate + NADH + H+ (R04198, EC 1.17.1.8). Catalysed by 4-hydroxy-tetrahydrodipicolinate reductase: AWU67_08935.
* (2S,4S)-4-Hydroxy-2,3,4,5-tetrahydrodipicolinate => 2,3,4,5-Tetrahydrodipicolinate. 2,3,4,5-Tetrahydrodipicolinate + NADP+ + H2O <=> (2S,4S)-4-Hydroxy-2,3,4,5-tetrahydrodipicolinate + NADPH + H+ (R04199, EC 1.17.1.8). Catalysed by 4-hydroxy-tetrahydrodipicolinate reductase: AWU67_08935.

Other genes on the map:
* AWU67_11705: aspartate-semialdehyde dehydrogenase [K00133; EC 1.2.1.11]
